Ethanolamine degradation in Allorhizobium borbori

Class: Amine and polyamine degradation. Proteins placed by automatic annotation (unreviewed entries).

Member: ethanolamine ammonia-lyase (EC 4.3.1.7). Genes: eutB (GGQ66_003796, A0A7W6K4S7), eutC (GGQ66_003797, A0A7W6K4T0), eutC (GGQ66_002600, A0A7W6P1R5), eutB (GGQ66_002599, A0A7W6P2N7)
  ethanolamine = acetaldehyde + NH4(+) [RHEA:15313]
